Organism: Pseudoduganella namucuonensis. Proteins placed by automatic annotation (unreviewed entries).

Member: glycine hydroxymethyltransferase (EC 2.1.2.1). Genes: glyA (SAMN05216552_102044, A0A1I7KW91)
  (6R)-5,10-methylene-5,6,7,8-tetrahydrofolate + glycine + H2O = (6S)-5,6,7,8-tetrahydrofolate + L-serine [RHEA:15481]
Member: methylenetetrahydrofolate reductase (NADH) (EC 1.5.1.54); methylenetetrahydrofolate reductase [NAD(P)H] (EC 1.5.1.20). Genes: SAMN05216552_103132 (A0A1I7LKI3)
  (6S)-5-methyl-5,6,7,8-tetrahydrofolate + NAD(+) = (6R)-5,10-methylene-5,6,7,8-tetrahydrofolate + NADH + H(+) [RHEA:19821]
Member: methenyltetrahydrofolate cyclohydrolase (EC 3.5.4.9); methylenetetrahydrofolate dehydrogenase (NADP(+)) (EC 1.5.1.5). Genes: folD (SAMN05216552_100236, A0A1I7FH94)
  (6R)-5,10-methenyltetrahydrofolate + H2O = (6R)-10-formyltetrahydrofolate + H(+) [RHEA:23700]
  (6R)-5,10-methylene-5,6,7,8-tetrahydrofolate + NADP(+) = (6R)-5,10-methenyltetrahydrofolate + NADPH [RHEA:22812]

Pathway: tetrahydrofolate interconversion (one-carbon metabolism) in Pseudoduganella namucuonensis.
